Protoporphyrin-IX biosynthesis in Thalassolituus maritimus

Class: Porphyrin-containing compound metabolism. Proteins placed by automatic annotation (unreviewed entries).

Sub-pathway: 5-aminolevulinate from L-glutamyl-tRNA(Glu)
Step 1 of 2: glutamyl-tRNA reductase (EC 1.2.1.70). Genes: hemA (SAMN05421686_101278, A0A1N7J2H6)
  (S)-4-amino-5-oxopentanoate + tRNA(Glu) + NADP(+) = L-glutamyl-tRNA(Glu) + NADPH + H(+) [RHEA:12344]
Step 2 of 2: glutamate-1-semialdehyde 2,1-aminomutase (EC 5.4.3.8). Genes: hemL (SAMN05421686_10811, A0A1N7NYY5)
  (S)-4-amino-5-oxopentanoate = 5-aminolevulinate [RHEA:14265]

Sub-pathway: coproporphyrinogen-III from 5-aminolevulinate
Step 1 of 4: porphobilinogen synthase (EC 4.2.1.24). Genes: SAMN05421686_102363 (A0A1N7K7R6)
  2 5-aminolevulinate = porphobilinogen + 2 H2O + H(+) [RHEA:24064]
Step 2 of 4: hydroxymethylbilane synthase (EC 2.5.1.61). Genes: hemC (SAMN05421686_102161, A0A1N7JRE2)
  4 porphobilinogen + H2O = hydroxymethylbilane + 4 NH4(+) [RHEA:13185]
Step 3 of 4: uroporphyrinogen-III synthase (EC 4.2.1.75). Genes: SAMN05421686_102160 (A0A1N7JRE9)
  hydroxymethylbilane = uroporphyrinogen III + H2O [RHEA:18965]
Step 4 of 4: uroporphyrinogen decarboxylase (EC 4.1.1.37). Genes: hemE (SAMN05421686_11329, A0A1N7Q3G2)
  uroporphyrinogen III + 4 H(+) = coproporphyrinogen III + 4 CO2 [RHEA:19865]

Sub-pathway: protoporphyrinogen-IX from coproporphyrinogen-III (AdoMet route)
Step 1 of 1: coproporphyrinogen dehydrogenase (EC 1.3.98.3). Genes: SAMN05421686_101449 (A0A1N7J7M9)
  coproporphyrinogen III + 2 S-adenosyl-L-methionine = protoporphyrinogen IX + 2 5'-deoxyadenosine + 2 L-methionine + 2 CO2 [RHEA:15425]

Sub-pathway: protoporphyrinogen-IX from coproporphyrinogen-III (O2 route)
Step 1 of 1: coproporphyrinogen oxidase (EC 1.3.3.3). Genes: hemF (SAMN05421686_102332, A0A1N7K500)
  coproporphyrinogen III + O2 + 2 H(+) = protoporphyrinogen IX + 2 CO2 + 2 H2O [RHEA:18257]

Sub-pathway: protoporphyrin-IX from protoporphyrinogen-IX
Step 1 of 1. Genes: SAMN05421686_10810 (A0A1N7NZ03)
  protoporphyrinogen IX + 3 A = protoporphyrin IX + 3 AH2 [RHEA:62000]
